MapMan bin: Protein degradation > 26S proteasome > 20S core protease > alpha-type subunits > alpha type-6 component
Species: Cyanidioschyzon merolae
Database: MapMan bin assignment (Mercator4 X4, Ensembl Plants 39)
Identifier: 19.2.1.1.6
Parent bin: Protein degradation > 26S proteasome > 20S core protease > alpha-type subunits

Genes assigned to this bin (1):
- CYME_CME128C (20S core proteasome subunit alpha 6)
